Glycine, serine, alanine, and threonine metabolism in Sulfitobacter marinus DSM 23422
Subsystem of EMBL GEMs Sulfitobacter marinus DSM 23422, a genome-scale metabolic model of Sulfitobacter marinus DSM 23422. It holds 4 reactions and 4 genes.
The model file names no subsystems; reactions are grouped by the subsystem or pathway that their identifiers have in BiGG, VMH, KEGG or MetaCyc, so a group may be only a fragment of its pathway.

reaction | equation | compartment | EC | gene rule | PMID
GLYATi: Glycine C acetyltransferase  irreversible | L-2-Amino-3-oxobutanoate + Coenzyme A => Acetyl-CoA + Glycine | cytosol | 2.3.1.37 | WP_093916355.1 | -
HSDx | L-Homoserine + Nicotinamide adenine dinucleotide <=> L-Aspartate 4-semialdehyde + H+ + Nicotinamide adenine dinucleotide - reduced | cytosol | 1.1.1.3 | WP_093914541.1 | -
THRA2i: L-allo-Threonine Aldolase | L-Allo-threonine => Acetaldehyde + Glycine | cytosol | 4.1.2.5 | WP_093915545.1 or WP_093915583.1 | -
THRAi: Threonine aldolase | L-Threonine => Acetaldehyde + Glycine | cytosol | 4.1.2.5 | WP_093915545.1 or WP_093915583.1 | -